# Nutrient uptake > nitrogen assimilation

Organism: Hordeum vulgare
Source: MapMan bin assignment (PLAZA 5.0)

Nutrient uptake > nitrogen assimilation > systemic nitrogen signalling (4):
- Horvu_MOREX_3H01G205000
- Horvu_MOREX_5H01G012000
- Horvu_MOREX_4H01G102400
- Horvu_MOREX_7H01G566900

Nutrient uptake > nitrogen assimilation > nitrate uptake system (19):
- Horvu_MOREX_1H01G343400
- Horvu_MOREX_1H01G343600
- Horvu_MOREX_1H01G352400
- Horvu_MOREX_3H01G208100
- Horvu_MOREX_3H01G392400
- Horvu_MOREX_5H01G689300
- Horvu_MOREX_6H01G038700
- Horvu_MOREX_6H01G038800
- Horvu_MOREX_6H01G038900
- Horvu_MOREX_6H01G039000
- Horvu_MOREX_6H01G039900
- Horvu_MOREX_6H01G040500
- Horvu_MOREX_6H01G040600
- Horvu_MOREX_6H01G040700
- Horvu_MOREX_6H01G040800
- Horvu_MOREX_6H01G316300
- Horvu_MOREX_6H01G316400
- Horvu_MOREX_7H01G404500
- Horvu_MOREX_7H01G591500

Nutrient uptake > nitrogen assimilation > nitrate assimilation (3):
Horvu_MOREX_6H01G022700, Horvu_MOREX_6H01G498600, Horvu_MOREX_6H01G506200

Nutrient uptake > nitrogen assimilation > ammonium assimilation (6):
Horvu_MOREX_2H01G151500 Horvu_MOREX_2H01G690100 Horvu_MOREX_3H01G373100 Horvu_MOREX_4H01G047300 Horvu_MOREX_4H01G377200 Horvu_MOREX_6H01G457900

Nutrient uptake > nitrogen assimilation > glutamate deamination (3):
- Horvu_MOREX_2H01G567400
- Horvu_MOREX_3H01G291100
- Horvu_MOREX_5H01G616700

Nutrient uptake > nitrogen assimilation > aspartate aminotransferase (4):
- Horvu_MOREX_3H01G440200
- Horvu_MOREX_7H01G520700
- Horvu_MOREX_6H01G023800
- Horvu_MOREX_6H01G542800

Identifier: 25.1
Parent bin: Nutrient uptake
Child terms with annotated genes: Nutrient uptake > nitrogen assimilation > systemic nitrogen signalling (4); Nutrient uptake > nitrogen assimilation > nitrate uptake system (19); Nutrient uptake > nitrogen assimilation > nitrate assimilation (3); Nutrient uptake > nitrogen assimilation > ammonium assimilation (6); Nutrient uptake > nitrogen assimilation > glutamate deamination (3); Nutrient uptake > nitrogen assimilation > aspartate aminotransferase (4)
